A KEGG organism pathway
Organism: Roseomonas fluvialis (Prokaryotes > Bacteria > Alphaproteobacteria > Roseomonas)
The steps and any description are KEGG's general ones. This genome's genes are matched to them by orthology.
Only part of this genome's gene assignments is listed here.

Reactions
  L-Tyrosine <=> 3-(4-Hydroxyphenyl)pyruvate. L-Tyrosine + 2-Oxoglutarate <=> 3-(4-Hydroxyphenyl)pyruvate + L-Glutamate (R00734, EC 2.6.1.1, 2.6.1.9). Catalysed by aspartate aminotransferase: aatA_1 (Rmf_33670), aatA_2 (Rmf_33690); histidinol-phosphate aminotransferase: hisC (Rmf_01880).
  Prephenate => 3-(4-Hydroxyphenyl)pyruvate. Prephenate + NAD+ <=> 3-(4-Hydroxyphenyl)pyruvate + CO2 + NADH + H+ (R01728, EC 1.3.1.12). Catalysed by cyclohexadieny/prephenate dehydrogenase: Rmf_01890.

The pathway described above: Novobiocin biosynthesis - Roseomonas fluvialis
KEGG pathway rfl00401
Class: Metabolism > Biosynthesis of other secondary metabolites
